Pathway: Carbon fixation in photosynthetic organisms - Anaerotruncus colihominis
KEGG pathway acol00710
Organism: Anaerotruncus colihominis (Prokaryotes > Bacteria > Clostridia > Anaerotruncus)
Projected from a reference pathway through KEGG orthologs, so not all of it need apply to this organism.
Class: Metabolism > Energy metabolism

## Reductive pentose phosphate cycle (Calvin cycle) (module M00165, partly present)
1. CO2 + D-Ribulose 1,5-bisphosphate => 3-Phospho-D-glycerate. Reaction R00024. No gene is listed for this step.
2. 3-Phospho-D-glycerate => 3-Phospho-D-glyceroyl phosphate. ATP + 3-Phospho-D-glycerate <=> ADP + 3-Phospho-D-glyceroyl phosphate (R01512, EC 2.7.2.3). Catalysed by phosphoglycerate kinase: K5I23_06100.
3. 3-Phospho-D-glyceroyl phosphate => D-Glyceraldehyde 3-phosphate. D-Glyceraldehyde 3-phosphate + Orthophosphate + NAD+ <=> 3-Phospho-D-glyceroyl phosphate + NADH + H+ (R01061, EC 1.2.1.12). Catalysed by glyceraldehyde 3-phosphate dehydrogenase (phosphorylating): gap (K5I23_10370).
4. D-Glyceraldehyde 3-phosphate <=> Glycerone phosphate (R01015, EC 5.3.1.1). Catalysed by triosephosphate isomerase (TIM): K5I23_08720, tpiA (K5I23_06105).
5. D-Glyceraldehyde 3-phosphate + Glycerone phosphate => D-Fructose 1,6-bisphosphate. D-Fructose 1,6-bisphosphate <=> Glycerone phosphate + D-Glyceraldehyde 3-phosphate (R01068, EC 4.1.2.13). Catalysed by fructose-bisphosphate aldolase, class II: fba (K5I23_01195).
6. D-Fructose 1,6-bisphosphate => D-Fructose 6-phosphate. D-Fructose 1,6-bisphosphate + H2O <=> D-Fructose 6-phosphate + Orthophosphate (R00762, EC 3.1.3.11). Catalysed by fructose-1,6-bisphosphatase III: K5I23_06485.
7. D-Fructose 6-phosphate + D-Glyceraldehyde 3-phosphate <=> D-Erythrose 4-phosphate + D-Xylulose 5-phosphate (R01067, EC 2.2.1.1). Catalysed by transketolase: K5I23_12530, K5I23_12535, K5I23_01085, K5I23_01090, K5I23_04435, K5I23_04440, K5I23_05410, K5I23_05415.
8. D-Erythrose 4-phosphate + Glycerone phosphate => Sedoheptulose 1,7-bisphosphate. Sedoheptulose 1,7-bisphosphate <=> Glycerone phosphate + D-Erythrose 4-phosphate (R01829, EC 4.1.2.13). Catalysed by fructose-bisphosphate aldolase, class II: fba.
9. From the product of step 7: D-Erythrose 4-phosphate + D-Fructose 6-phosphate => Sedoheptulose 7-phosphate + D-Glyceraldehyde 3-phosphate. Reaction R08575. No gene is listed for this step.
10. From the product of step 8: Sedoheptulose 1,7-bisphosphate => Sedoheptulose 7-phosphate. Reaction R01845. No gene is listed for this step.
11. Sedoheptulose 7-phosphate + D-Glyceraldehyde 3-phosphate <=> D-Ribose 5-phosphate + D-Xylulose 5-phosphate (R01641, EC 2.2.1.1). Catalysed by transketolase: K5I23_12530, K5I23_12535, K5I23_01085, K5I23_01090, K5I23_04435, K5I23_04440, K5I23_05410, K5I23_05415.
12. D-Ribose 5-phosphate <=> D-Ribulose 5-phosphate (R01056, EC 5.3.1.6). Catalysed by ribose 5-phosphate isomerase B: K5I23_08725, rpiB (K5I23_08975).
13. From the product of step 11: D-Xylulose 5-phosphate => D-Ribulose 5-phosphate. D-Ribulose 5-phosphate <=> D-Xylulose 5-phosphate (R01529, EC 5.1.3.1). Catalysed by ribulose-phosphate 3-epimerase: rpe (K5I23_03325), K5I23_04780.
14. D-Ribulose 5-phosphate => D-Ribulose 1,5-bisphosphate. Reaction R01523. No gene is listed for this step.

## Further reactions
Oxaloacetate => (S)-Malate. (S)-Malate + NAD+ <=> Oxaloacetate + NADH + H+ (R00342, EC 1.1.1.37). Catalysed by malate dehydrogenase: K5I23_14605.
Pyruvate => Phosphoenolpyruvate. ATP + Pyruvate + Orthophosphate <=> AMP + Phosphoenolpyruvate + Diphosphate (R00206, EC 2.7.9.1). Catalysed by pyruvate, orthophosphate dikinase: ppdK (K5I23_09005).
